# Multi-process regulation > SnRK1-kinase regulatory system > SnRK1 protein kinase complex > catalytic subunit alpha

Organism: Tripterygium wilfordii
Source: MapMan bin assignment (PLAZA 5.0)

Genes assigned to this bin (3):
- TWI34G1094
- TWI32G0614
- TWI34G0578

Identifier: 27.3.1.1
Parent bin: Multi-process regulation > SnRK1-kinase regulatory system > SnRK1 protein kinase complex
